MapMan bin: RNA processing > pre-mRNA splicing > U2-type-intron-specific major spliceosome > U4/U6 small nuclear ribonucleoprotein particle (snRNP) > protein factor (PRPF3)
Species: Davidia involucrata
Database: MapMan bin assignment (PLAZA 5.0)
Identifier: 16.2.1.3.1
Parent bin: RNA processing > pre-mRNA splicing > U2-type-intron-specific major spliceosome > U4/U6 small nuclear ribonucleoprotein particle (snRNP)

Genes assigned to this bin (1):
- Dinv31391
